Lipoprotein biosynthesis (N-acyl transfer) in Chryseobacterium aquifrigidense

Class: Protein modification. Proteins placed by automatic annotation (unreviewed entries).

Member: apolipoprotein N-acyltransferase (EC 2.3.1.269). Genes: lnt (FB551_2770, A0A543EN92)
  N-terminal S-1,2-diacyl-sn-glyceryl-L-cysteinyl-[lipoprotein] + a glycerophospholipid = N-acyl-S-1,2-diacyl-sn-glyceryl-L-cysteinyl-[lipoprotein] + a 2-acyl-sn-glycero-3-phospholipid + H(+) [RHEA:48228]
